Upstream protein: Map2k7
Organism: Rattus norvegicus (translated from human by orthology)
Modification: phosphorylation
Evidence: text mining, prediction, high-throughput screens or automatic expansion of pathway diagrams; not curated as such by hand; the effect may be indirect
Protein name: Dual specificity mitogen-activated protein kinase kinase 7

Proteins and sites reported downstream:
Stat3: Tyr705 [BEL-Large-Corpus; PMID 10521505]